MapMan bin: Carbohydrate metabolism > nucleotide sugar biosynthesis > UDP-D-glucuronic acid biosynthesis
Species: Beta vulgaris
Database: MapMan bin assignment (PLAZA 5.0)
Identifier: 3.13.3
Parent bin: Carbohydrate metabolism > nucleotide sugar biosynthesis
Child terms with annotated genes: Carbohydrate metabolism > nucleotide sugar biosynthesis > UDP-D-glucuronic acid biosynthesis > UDP-D-glucose 6-dehydrogenase (3); Carbohydrate metabolism > nucleotide sugar biosynthesis > UDP-D-glucuronic acid biosynthesis > myo-inositol oxidation pathway (MIOP) (3)

Carbohydrate metabolism > nucleotide sugar biosynthesis > UDP-D-glucuronic acid biosynthesis > UDP-D-glucose 6-dehydrogenase (3):
EL10Ac5g11105, EL10Ac7g16489, EL10Ac9g22851

Carbohydrate metabolism > nucleotide sugar biosynthesis > UDP-D-glucuronic acid biosynthesis > myo-inositol oxidation pathway (MIOP) (3):
EL10Ac8g18339, EL10Ac1g01366, EL10Ac6g14097
